# Other glycan degradation - Micromonospora tulbaghiae
KEGG pathway mtua00511
Organism: Micromonospora tulbaghiae (Prokaryotes > Bacteria > Actinomycetota > Micromonospora)
Projected from a reference pathway through KEGG orthologs, so not all of it need apply to this organism.
Class: Metabolism > Glycan biosynthesis and metabolism

## Genes
- CSH63_11815: hypothetical protein [K01186; EC 3.2.1.18]
- CSH63_00465: beta-N-acetylhexosaminidase [K12373; EC 3.2.1.52]
- CSH63_18100: beta-mannosidase [K01192; EC 3.2.1.25]
- CSH63_09405: hypothetical protein [K15923; EC 3.2.1.51]
- CSH63_11720: hypothetical protein [K15923; EC 3.2.1.51]
